# Solute transport > carrier-mediated transport > DMT superfamily > organic cation transporter (PUP)

Organism: Actinidia chinensis
Source: MapMan bin assignment (PLAZA 5.0)

Genes assigned to this bin (11):
- Actinidia10355
- Actinidia04297
- Actinidia30955
- Actinidia19502
- Actinidia07675
- Actinidia10356
- Actinidia19505
- Actinidia33116
- Actinidia38325
- Actinidia29602
- Actinidia25938

Identifier: 24.2.1.6
Parent bin: Solute transport > carrier-mediated transport > DMT superfamily
